DUMP biosynthesis in Shimazuella alba

Class: Pyrimidine metabolism. Proteins placed by automatic annotation (unreviewed entries).

Sub-pathway: dUMP from dCTP (dUTP route)
Step 1 of 2: dCTP deaminase (EC 3.5.4.13). Genes: dcd (GSM42_07390, A0A6I4VYJ4)
  dCTP + H2O + H(+) = dUTP + NH4(+) [RHEA:22680]
Step 2 of 2: dUTP diphosphatase (EC 3.6.1.23). Genes: dut (GSM42_14565, A0A6I4VWD9)
  dUTP + H2O = dUMP + diphosphate + H(+) [RHEA:10248]
